Protein translocation > nucleus > nucleocytoplasmic transport > cargo receptor activities > transport karyopherin (PLANTKAP)
Oryza sativa ssp. japonica, MapMan bin assignment (PLAZA 5.0)

Identifier: 23.5.1.2.16
Parent bin: Protein translocation > nucleus > nucleocytoplasmic transport > cargo receptor activities

Genes assigned to this bin (1):
- LOC4351174 (importin beta-like SAD2 homolog)
